SH2D3A: predicted functional interactions
Reactome functional interaction network. Organism: Homo sapiens.

SH2D3A has a predicted functional interaction (classifier score) with SH2D3C (0.92).